One subsystem of AGORA2 Eubacterium oxidoreducens DSM 3217, a genome-scale metabolic model of Eubacterium oxidoreducens DSM 3217, version 2.01: 10 reactions and 11 genes.

1. 2-Deoxy-D-ribose-5-phosphate acetaldehyde-lyase, EC 4.1.2.4
   2-deoxy-D-ribose 5-phosphate(2-) <=> Acetaldehyde + Glyceraldehyde 3-phosphate  (cytosol)
   Genes: BLS20_RS03120
   MetaNetX MNXR50871

2. Transaldolase, EC 2.2.1.2
   Glyceraldehyde 3-phosphate + Sedoheptulose 7-phosphate <=> D-Erythrose 4-phosphate + D-Fructose 6-phosphate  (cytosol)
   KEGG R01827; MetaNetX MNXR104715

3. Sedoheptulose 1,7-bisphosphate D-glyceraldehyde-3-phosphate-lyase, EC 4.1.2.13
   Sedoheptulose 1,7-bisphosphate <=> Dihydroxyacetone phosphate + D-Erythrose 4-phosphate  (cytosol)
   Genes: BLS20_RS08360
   MetaNetX MNXR2186

4. Transketolase, EC 2.2.1.1
   D-Erythrose 4-phosphate + D-xylulose 5-phosphate(2-) <=> D-Fructose 6-phosphate + Glyceraldehyde 3-phosphate  (cytosol)
   Genes: (BLS20_RS13105 or BLS20_RS05735) or (BLS20_RS13100 or BLS20_RS05730)
   KEGG R01830; MetaNetX MNXR104869

5. Transketolase, EC 2.2.1.1
   alpha-D-Ribose 5-phosphate + D-xylulose 5-phosphate(2-) <=> Glyceraldehyde 3-phosphate + Sedoheptulose 7-phosphate  (cytosol)
   Genes: (BLS20_RS05735 or BLS20_RS13105) or (BLS20_RS13100 or BLS20_RS05730)
   MetaNetX MNXR104868

6. ATPSedoheptulose 7-phosphate 1-phosphotransferase, EC 2.7.1.11
   ATP + Sedoheptulose 7-phosphate => ADP + proton + Sedoheptulose 1,7-bisphosphate  (cytosol)
   Genes: BLS20_RS02815
   MetaNetX MNXR4174

7. 6-Phosphogluconolactonase, EC 3.1.1.31
   6-phospho-D-glucono-1,5-lactone + Water => 6-Phospho-D-gluconate + proton  (cytosol)
   Genes: BLS20_RS07235
   Rhea 12559; KEGG R02035; MetaNetX MNXR102539

8. Phosphoribosylpyrophosphate Synthetase, EC 2.7.6.1
   ATP + alpha-D-Ribose 5-phosphate <=> AMP + proton + 5-Phospho-alpha-D-ribose 1-diphosphate  (cytosol)
   Genes: BLS20_RS09060
   MetaNetX MNXR103215

9. Ribose-5-Phosphate Isomerase, EC 5.3.1.6
   alpha-D-Ribose 5-phosphate <=> D-ribulose 5-phosphate(2-)  (cytosol)
   Genes: BLS20_RS07395
   MetaNetX MNXR104084

10. Ribulose 5-Phosphate 3-Epimerase, EC 5.1.3.1
   D-ribulose 5-phosphate(2-) <=> D-xylulose 5-phosphate(2-)  (cytosol)
   Genes: BLS20_RS06055
   KEGG R01529; MetaNetX MNXR104083

Genes: BLS20_RS03120, BLS20_RS08360, BLS20_RS02815, BLS20_RS07235, BLS20_RS09060, BLS20_RS06055, BLS20_RS07395, BLS20_RS05735, BLS20_RS13105, BLS20_RS13100, BLS20_RS05730

Subsystem: Pentose phosphate pathway